# Photosynthesis > photorespiration > glycine decarboxylase complex > dihydrolipoyl dehydrogenase component L-protein

Organism: Triticum turgidum
Source: MapMan bin assignment (PLAZA 5.0)

Genes assigned to this bin (3):
- TRITD1Av1G043470
- TRITD1Bv1G025160
- TRITD1Bv1G056570

Identifier: 1.3.4.3
Parent bin: Photosynthesis > photorespiration > glycine decarboxylase complex
